Organism: Setaria italica
Source: MapMan bin assignment (PLAZA 5.0)

Genes assigned to this bin (2):
- Seita.1G060900
- Seita.4G202500

MapMan bin: Protein homeostasis > ubiquitin-proteasome system > 26S proteasome > 20S core particle > beta-type components > component beta type-3
Identifier: 19.2.5.1.2.3
Parent bin: Protein homeostasis > ubiquitin-proteasome system > 26S proteasome > 20S core particle > beta-type components
